Predicted complex CDH17-FSD1-PCDH18
Organism: Homo sapiens
Complex Portal accession: CPX-15824

Components:
CDH17 (Cadherin-17, UniProt Q12864)
FSD1 (Fibronectin type III and SPRY domain-containing protein 1, UniProt Q9BTV5)
PCDH18 (Protocadherin-18, UniProt Q9HCL0)

hu.MAP: huMAP3_12637.1
Evidence: machine learning method evidence used in automatic assertion (ECO:0008004)